Chorismate biosynthesis in Aliiruegeria lutimaris

Class: Metabolic intermediate biosynthesis. Proteins placed by automatic annotation (unreviewed entries).

Sub-pathway: chorismate from D-erythrose 4-phosphate and phosphoenolpyruvate
Step 2 of 7: 3-dehydroquinate synthase (EC 4.2.3.4). Genes: aroB (SAMN04488026_100396, A0A1G8KUY8)
  7-phospho-2-dehydro-3-deoxy-D-arabino-heptonate = 3-dehydroquinate + phosphate [RHEA:21968]
Step 3 of 7: 3-dehydroquinate dehydratase (EC 4.2.1.10). Genes: aroQ (SAMN04488026_102310, A0A1G8W3W4)
  3-dehydroquinate = 3-dehydroshikimate + H2O [RHEA:21096]
Step 4 of 7: shikimate dehydrogenase (NADP(+)) (EC 1.1.1.25). Genes: aroE (SAMN04488026_100730, A0A1G8NEM6), SAMN04488026_101241 (A0A1G8R4P4)
  shikimate + NADP(+) = 3-dehydroshikimate + NADPH + H(+) [RHEA:17737]
Step 5 of 7: shikimate kinase (EC 2.7.1.71). Genes: aroK (SAMN04488026_100395, A0A1G8KV29)
  shikimate + ATP = 3-phosphoshikimate + ADP + H(+) [RHEA:13121]
Step 6 of 7: 3-phosphoshikimate 1-carboxyvinyltransferase (EC 2.5.1.19). Genes: aroA (SAMN04488026_106114, A0A1G9G4A9)
  3-phosphoshikimate + phosphoenolpyruvate = 5-O-(1-carboxyvinyl)-3-phosphoshikimate + phosphate [RHEA:21256]
Step 7 of 7: chorismate synthase (EC 4.2.3.5). Genes: aroC (SAMN04488026_101038, A0A1G8Q5B5)
  5-O-(1-carboxyvinyl)-3-phosphoshikimate = chorismate + phosphate [RHEA:21020]
